Organism: Homo sapiens
Evidence: text mining, prediction, high-throughput screens or automatic expansion of pathway diagrams; not curated as such by hand

Text-mined or predicted regulation:
CDK1 (Cyclin-dependent kinase 1) acts on [this gene product] [NetworKIN; PMID 17570479]
GSK3B (Glycogen synthase kinase-3 beta) acts on [this gene product] [NetworKIN; PMID 17570479]
MAPK14 (Mitogen-activated protein kinase 14) acts on [this gene product] [NetworKIN; PMID 17570479]
Transcription factors without a cited paper, each regulates transcription of [this gene product]: CEBPZ, IRF3 [ReMap, DoRothEA confidence D]; CTCF, FOS, TFAP2C [ENCODE-proximal, PAZAR, DoRothEA confidence D]; E2F1, ETS1, HNF4A, PRDM14, STAT1, VDR [PAZAR, DoRothEA confidence D]; EBF1, NFYA, NFYB, SP1, SREBF1 [ENCODE-proximal]

Target: HOMEZ
Identifier: Q8IX15
Protein name: Homeobox and leucine zipper protein Homez